Reactions with no subsystem in Kyrpidia tusciae DSM 2912
Subsystem of EMBL GEMs Kyrpidia tusciae DSM 2912, a genome-scale metabolic model of Kyrpidia tusciae DSM 2912. It holds 23 reactions and 17 genes.

1. Alcohol dehydrogenase (propanol) (ALCD3), EC 1.1.1.202
   NAD+ + 1-Propanol <=> H+ + NADH + Propanal  (cytosol)
   Genes: WP_013076016.1

2. Arsenate reductase (thioredoxin) (ASR2), EC 1.20.4.4
   Arsenate + Reduced thioredoxin => Arsenite + H2O + Oxidized thioredoxin  (cytosol)
   Genes: WP_013075967.1

3. 3 hydroxyacyl CoA dehydratase  3 hydroxydodecanoyl CoA (ECOAH5_2)
   (S)-3-Hydroxydodecanoyl-CoA <=> H2O + Trans Dodec 2 enoyl CoA  (cytosol)
   Genes: WP_013074365.1 or WP_013074639.1

4. 3 hydroxyacyl CoA dehydrogenase  acetoacetyl CoA (HACD1_2)
   Acetoacetyl-CoA + H+ + NADH <=> NAD+ + S 3 Hydroxybutyryl CoA  (cytosol)
   Genes: WP_013075084.1 or WP_013077163.1

5. 3 hydroxyacyl CoA dehydratase  3 hydroxybutanoyl CoA (ECOAH1_2)
   S 3 Hydroxybutyryl CoA <=> Crotonoyl-CoA + H2O  (cytosol)
   Genes: WP_013074365.1 or WP_013074639.1

6. IMP cyclohydrolase (ICH), EC 3.5.4.10
   5-Formamido-1-(5-phospho-D-ribosyl)imidazole-4-carboxamide => H2O + IMP  (cytosol)
   Genes: WP_013074867.1

7. Acetohydroxy acid isomeroreductase (KARA1i), EC 1.1.1.86
   (S)-2-Acetolactate + H+ + NADPH => (R)-2,3-Dihydroxy-3-methylbutanoate + NADP+  (cytosol)
   Genes: WP_041304997.1

8. 3-ketoacyl-CoA thiolase (KAT2), EC 2.3.1.9
   3-Oxohexanoyl-CoA + CoA => Acetyl-CoA + Butanoyl-CoA  (cytosol)
   Genes: WP_013074586.1

9. Hydroxymethylglutaryl CoA synthase (ir) (HMGCOASi), EC 2.3.3.10
   Acetoacetyl-CoA + Acetyl-CoA + H2O => CoA + H+ + Hydroxymethylglutaryl CoA  (cytosol)

10. 3-ketoacyl-CoA thiolase (KAT3), EC 2.3.1.9
   3-Oxooctanoyl-CoA + CoA => Acetyl-CoA + Hexanoyl-CoA (n-C6:0CoA)  (cytosol)
   Genes: WP_013074586.1

11. 3-ketoacyl-CoA thiolase (KAT4), EC 2.3.1.9
   3-Oxodecanoyl-CoA + CoA => Acetyl-CoA + Octanoyl-CoA (n-C8:0CoA)  (cytosol)
   Genes: WP_013074586.1

12. 3-ketoacyl-CoA thiolase (KAT5), EC 2.3.1.9
   3-Oxododecanoyl-CoA + CoA => Acetyl-CoA + Decanoyl-CoA (n-C10:0CoA)  (cytosol)
   Genes: WP_013074586.1

13. 3-ketoacyl-CoA thiolase (KAT6), EC 2.3.1.9
   3-Oxotetradecanoyl-CoA + CoA => Acetyl-CoA + Dodecanoyl-CoA (n-C12:0CoA)  (cytosol)
   Genes: WP_013074586.1

14. 3-ketoacyl-CoA thiolase (KAT7), EC 2.3.1.9
   3-Oxohexadecanoyl-CoA + CoA => Acetyl-CoA + Tetradecanoyl-CoA (n-C14:0CoA)  (cytosol)
   Genes: WP_013074586.1

15. Methylmalonate semialdehyde dehydrogenase (MMSAD1_1)
   CoA + NAD+ + 2R 2 Methyl 3 oxopropanoate => CO2 + NADH + Propanoyl-CoA  (cytosol)
   Genes: WP_041306401.1

16. Nicotinate phosphoribosyltransferase (NCTPPRT)
   Nicotinate D-ribonucleotide + Diphosphate <=> H+ + Nicotinate + 5-Phospho-alpha-D-ribose 1-diphosphate  (cytosol)
   Genes: WP_083780002.1

17. OP4ENH3, EC 4.2.1.80
   H2O + 2-Oxopent-4-enoate => 4-Hydroxy-2-oxopentanoate  (cytosol)
   Genes: WP_013074997.1

18. HOPNTAL3, EC 4.1.3.39
   4-Hydroxy-2-oxopentanoate => Acetaldehyde + Pyruvate  (cytosol)
   Genes: WP_013074999.1

19. Phosphoglycerate kinase (PGK_1)
   3-Phospho-D-glyceroyl phosphate + ADP <=> 3-Phospho-D-glycerate + ATP  (cytosol)
   Genes: WP_013076103.1

20. Phosphoglycerate mutase (PGM_1), EC 5.4.2.12
   3-Phospho-D-glycerate <=> D-Glycerate 2-phosphate  (cytosol)
   Genes: WP_013076101.1 or WP_083780010.1

21. SCYSSL (SCYSSL_1)
   2 Reduced glutathione + S-Sulfo-L-cysteine <=> L-Cysteine + Oxidized glutathione + H+ + Sulfite  (cytosol)

22. Cysteine lyase (nadph) (CYSLY3)
   L-Cysteine + H+ + NADPH => L-Alanine + Hydrogen sulfide + NADP+  (cytosol)
   Genes: WP_013077199.1

23. Biomass reaction (Growth)
   0.000215957 10-Formyltetrahydrofolate + 0.497466 L-Alanine + 0.000215957 S-Adenosyl-L-methionine + 0.286451 L-Arginine + 0.233442 L-Asparagine + 0.233442 L-Aspartate + 52.4155 ATP + 0.00504062 Calcium + 0.00504062 Chloride + 0.000557809 CoA + 9.68419e-05 Co2+ + 0.129292 CTP + 0.000686609 Cu2+ + 0.0886878 L-Cysteine + 0.0253397 DATP + 0.0261638 DCTP + 0.0261638 DGTP + 0.0253397 DTTP + 0.000215957 FAD + 0.00650293 Fe2+ + 0.00756142 Fe3+ + 0.254849 L-Glutamine + 0.254849 L-Glutamate + 0.59329 Glycine + 0.208303 GTP + 47.0666 H2O + 0.0917461 L-Histidine + 0.281354 L-Isoleucine + 0.189029 Potassium + 0.436303 L-Leucine + 0.332324 L-Lysine + 0.148832 L-Methionine + 0.00840103 Magnesium + 0.000215957 5,10-Methylenetetrahydrofolate + 0.000669178 Mn2+ + 9.68419e-05 Menaquinol 8 + 0.00177318 NAD+ + 0.000432883 NADP+ + 0.179414 L-Phenylalanine + 0.214074 L-Proline + 0.000215957 Pyridoxal 5'-phosphate + 0.000215957 Riboflavin + 0.208977 L-Serine + 0.004201 Sulfate + 0.000215957 5,6,7,8-Tetrahydrofolate + 0.000215957 Thiamine diphosphate + 0.245675 L-Threonine + 0.0550478 L-Tryptophan + 0.133541 L-Tyrosine + 0.0968419 Undecaprenyl-diphospho-N-acetylmuramoyl-(N-acetylglucosamine)-L-ala-D-glu-meso-2,6-diaminopimeloyl-D-ala-D-ala + 0.139553 UTP + 0.409798 L-Valine + 0.000330231 Zinc => 52.2462 ADP + 52.2462 H+ + 52.242 Phosphate + 0.749462 Diphosphate  (cytosol)